One subsystem of EMBL GEMs Amorphus coralli DSM 19760, a genome-scale metabolic model of Amorphus coralli DSM 19760: 3 reactions and 6 genes.
The model file names no subsystems; reactions are grouped by the subsystem or pathway that their identifiers have in BiGG, VMH, KEGG or MetaCyc, so a group may be only a fragment of its pathway.

1. Glycolate oxidase, EC 1.1.3.15
   Glycolate + O2 => Glyoxylate + Hydrogen peroxide  (cytosol)
   Genes: WP_018698888.1 and WP_018698891.1 and WP_040400649.1

2. Glyoxylate oxidase
   Glyoxylate + H2O + NAD+ => 2 H+ + NADH + Oxalate  (cytosol)
   Genes: WP_018697648.1 or WP_018700374.1

3. Serine-glyoxilate aminotransferase, EC 2.6.1.45
   Glyoxylate + L-Serine <=> Glycine + Hydroxypyruvate  (cytosol)
   Genes: WP_018700193.1

Subsystem: Glyoxylate and dicarboxylate metabolism